Organism: Carpinus fangiana
Source: MapMan bin assignment (PLAZA 5.0)

Genes assigned to this bin (1):
- Cfa000658

MapMan bin: Nucleotide metabolism > purines > catabolism > allantoate amidohydrolase (AAH)
Identifier: 6.1.5.8
Parent bin: Nucleotide metabolism > purines > catabolism
